UMP biosynthesis via salvage pathway in Kushneria indalinina DSM 14324

Class: Pyrimidine metabolism. Proteins placed by automatic annotation (unreviewed entries).

Sub-pathway: UMP from uracil
Step 1 of 1: uracil phosphoribosyltransferase (EC 2.4.2.9). Genes: upp (C8D72_1075, A0A3D9E1I1)
  UMP + diphosphate = 5-phospho-alpha-D-ribose 1-diphosphate + uracil [RHEA:13017]
